Organism: Confluentibacter flavum. Proteins placed by automatic annotation (unreviewed entries).

Sub-pathway: sirohydrochlorin from precorrin-2
Step 1 of 1: precorrin-2 dehydrogenase (EC 1.3.1.76). Genes: CSW08_02675 (A0A2N3HNM1)
  precorrin-2 + NAD(+) = sirohydrochlorin + NADH + 2 H(+) [RHEA:15613]

Pathway: siroheme biosynthesis (porphyrin-containing compound metabolism) in Confluentibacter flavum.
